Organism: Ureibacillus manganicus DSM 26584. Proteins placed by automatic annotation (unreviewed entries).

Sub-pathway: (S)-malate from fumarate
Step 1 of 1: fumarate hydratase (EC 4.2.1.2). Genes: fumC (CD29_06130, A0A0A3I947)
  (S)-malate = fumarate + H2O [RHEA:12460]

Sub-pathway: oxaloacetate from (S)-malate (quinone route)
Step 1 of 1: malate dehydrogenase (quinone) (EC 1.1.5.4). Genes: mqo (CD29_04580, A0A0A3IAJ7)
  (S)-malate + a quinone = a quinol + oxaloacetate [RHEA:46012]

Sub-pathway: isocitrate from oxaloacetate
Step 1 of 2: citrate synthase (unknown stereospecificity) (EC 2.3.3.16); citrate (Si)-synthase (EC 2.3.3.1). Genes: CD29_14620 (A0A0A3HY07)
  oxaloacetate + acetyl-CoA + H2O = citrate + CoA + H(+) [RHEA:16845]
Step 2 of 2: aconitate hydratase (EC 4.2.1.3). Genes: CD29_08960 (A0A0A3I7V4)
  citrate = D-threo-isocitrate [RHEA:10336]

Sub-pathway: succinate from succinyl-CoA (ligase route)
Step 1 of 1: succinate--CoA ligase (ADP-forming) (EC 6.2.1.5); succinate--CoA ligase (GDP-forming) (EC 6.2.1.4). Genes: sucD (CD29_00300, A0A0A3I6N2), sucC (CD29_00305, A0A0A3IA84)
  succinate + ATP + CoA = succinyl-CoA + ADP + phosphate [RHEA:17661]
  GTP + succinate + CoA = succinyl-CoA + GDP + phosphate [RHEA:22120]

Pathway: tricarboxylic acid cycle (carbohydrate metabolism) in Ureibacillus manganicus DSM 26584.
